S-adenosyl-L-methionine biosynthesis in Mesoplasma lactucae ATCC 49193

Class: Amino-acid biosynthesis. Proteins placed by automatic annotation (unreviewed entries).

Sub-pathway: S-adenosyl-L-methionine from L-methionine
Step 1 of 1: methionine adenosyltransferase (EC 2.5.1.6). Genes: metK (CP520_02000, A0A291IRY5)
  L-methionine + ATP + H2O = S-adenosyl-L-methionine + phosphate + diphosphate [RHEA:21080]
